L-leucine biosynthesis in Nocardia mangyaensis

Class: Amino-acid biosynthesis. Proteins placed by automatic annotation (unreviewed entries).

Sub-pathway: L-leucine from 3-methyl-2-oxobutanoate
Step 1 of 4: 2-isopropylmalate synthase (EC 2.3.3.13). Genes: leuA (BOX37_01380, A0A1J0VLD2)
  3-methyl-2-oxobutanoate + acetyl-CoA + H2O = (2S)-2-isopropylmalate + CoA + H(+) [RHEA:21524]
Step 2 of 4: 3-isopropylmalate dehydratase (EC 4.2.1.33). Genes: leuC (BOX37_21900, A0A1J0VVQ4), leuD (BOX37_21895, A0A1J0VVQ7)
  (2R,3S)-3-isopropylmalate = (2S)-2-isopropylmalate [RHEA:32287]
Step 3 of 4: 3-isopropylmalate dehydrogenase (EC 1.1.1.85). Genes: leuB (BOX37_21935, A0A1J0VVW6)
  (2R,3S)-3-isopropylmalate + NAD(+) = 4-methyl-2-oxopentanoate + CO2 + NADH [RHEA:32271]
Step 4 of 4: branched-chain-amino-acid transaminase (EC 2.6.1.42). Genes: BOX37_08760 (A0A1J0VPT4)
  L-valine + 2-oxoglutarate = 3-methyl-2-oxobutanoate + L-glutamate [RHEA:24813]
  L-isoleucine + 2-oxoglutarate = (S)-3-methyl-2-oxopentanoate + L-glutamate [RHEA:24801]
  L-leucine + 2-oxoglutarate = 4-methyl-2-oxopentanoate + L-glutamate [RHEA:18321]
